Proline degradation in Bacteriovorax stolpii DSM 12778

Genome GCF_002872415.1 (Bdellovibrionota); 2 of 2 orthologous groups present.

- AdhE, Succinate-semialdehyde dehydrogenase (COG1012; EC 1.2.1.16): C0V70_RS05530 (WP_102242877.1, 463 aa), C0V70_RS05675 (WP_102242905.1, 479 aa), C0V70_RS08090 (WP_102243359.1, 495 aa), C0V70_RS16795 (WP_102245025.1, 491 aa), C0V70_RS18410 (WP_102245329.1, 507 aa)
- PutA, Proline dehydrogenase (COG0506; EC 1.5.5.2): C0V70_RS10745 (WP_102243860.1, 1392 aa)
